Flavonoid biosynthesis in Nelumbo nucifera

Class: Secondary metabolite biosynthesis. Proteins placed by automatic annotation (unreviewed entries).

Other members. Genes: LOC104594676 (A0A1U7ZHQ9), LOC104599237 (A0A1U8ACU7), HUJ06_027440 (A0A822Y126), HUJ06_029388 (A0A822Y5X5), HUJ06_029264 (A0A822Y9F9)
